# Neuroactive ligand signaling - Marasmius oreades (fairy-ring mushroom)
KEGG pathway more04082
Organism: Marasmius oreades (fairy-ring mushroom) (Eukaryotes > Fungi > Basidiomycetes > Agaricomycetes)
Derived from the reference map by orthology, which does not show that the pathway is active here.
Class: Environmental Information Processing > Signaling molecules and interaction

Genes
* E1B28_012266 (66081341): uncharacterized protein [K02677; EC 2.7.11.13]
